RNA biosynthesis > RNA polymerase I-dependent transcription > TFIf basal transcription factor heterodimer > small subunit
Aquilegia oxysepala, MapMan bin assignment (PLAZA 5.0)

Identifier: 15.2.5.1
Parent bin: RNA biosynthesis > RNA polymerase I-dependent transcription > TFIf basal transcription factor heterodimer

Genes assigned to this bin (5):
Aqoxy4G02969, Aqoxy4G00002, Aqoxy4G03322, Aqoxy83s001, Aqoxy2G04193
